# LPERR05G01420 targets

Organism: Leersia perrieri
Source: PlantRegMap
Method: promoter motif matches that lie in conserved elements or pass the FunTFBS conservation filter

Targets with a functional binding site (FunTFBS) (6):
LPERR06G07900, LPERR05G11480, LPERR01G08350, LPERR04G24320, LPERR04G03870, LPERR06G07910

Targets with a motif in a conserved element (48):
EPlLPEG00000001092, EPlLPEG00000001106, EPlLPEG00000001228, EPlLPEG00000001229, EPlLPEG00000001762, LPERR01G02750, LPERR01G14050, LPERR01G15390, LPERR01G16540, LPERR01G20320, LPERR01G25380, LPERR01G30600, LPERR01G33370, LPERR01G37400, LPERR02G07830, LPERR02G16940, LPERR02G18160, LPERR02G21620, LPERR02G25910, LPERR03G01140, LPERR03G07040, LPERR03G22270, LPERR03G32620, LPERR03G33490, LPERR04G11160,
LPERR04G16730, LPERR04G18410, LPERR06G05590, LPERR06G08890, LPERR07G00480, LPERR07G04790, LPERR07G07890, LPERR07G09540, LPERR07G15830, LPERR07G17430, LPERR07G21700, LPERR08G00590, LPERR08G02870, LPERR08G03690, LPERR08G11180, LPERR08G20480, LPERR09G12490, LPERR09G12500, LPERR09G16340, LPERR10G12040, LPERR11G16510, LPERR11G17260, LPERR12G06100
